Organism: Triticum dicoccoides
Source: MapMan bin assignment (PLAZA 5.0)

Genes assigned to this bin (4):
TRIDC2AG077490, TRIDC2BG085690, TRIDC2AG063670, TRIDC2BG067780

MapMan bin: Protein biosynthesis > mRNA quality control > NGD No-Go Decay > DOM34-HBS1 aberrant mRNA detection complex > GTPase component HBS1/SPL33/SKI7
Identifier: 17.3.3.1.2
Parent bin: Protein biosynthesis > mRNA quality control > NGD No-Go Decay > DOM34-HBS1 aberrant mRNA detection complex
